A KEGG organism pathway
Organism: Perca fluviatilis (European perch) (Eukaryotes > Animals > Fishes > other Teleostei)
The steps and any description are KEGG's general ones. This genome's genes are matched to them by orthology.
Only part of this genome's gene assignments is listed here.

[Reaction sequence 1 (genes listed for only part of it)]
Step 1: Propanoyl-CoA <=> Propenoyl-CoA. Electron-transferring flavoprotein + Propanoyl-CoA <=> Reduced electron-transferring flavoprotein + Propenoyl-CoA (R04432, EC 1.3.8.1). Catalysed by butyryl-CoA dehydrogenase: acads (120545656).
Step 2: Propenoyl-CoA <=> 3-Hydroxypropionyl-CoA. 3-Hydroxypropionyl-CoA <=> Propenoyl-CoA + H2O (R03045, EC 4.2.1.17). Catalysed by enoyl-CoA hydratase: echs1 (120547542); enoyl-CoA hydratase / 3-hydroxyacyl-CoA dehydrogenase / 3,2-trans-enoyl-CoA isomerase: ehhadh (120569725); enoyl-CoA hydratase / long-chain 3-hydroxyacyl-CoA dehydrogenase: hadhab (120549573).
Step 3: 3-Hydroxypropionyl-CoA => 3-Hydroxypropanoate. 3-Hydroxypropanoate + CoA <=> 3-Hydroxypropionyl-CoA + H2O (R03158, EC 3.1.2.4). Catalysed by 3-hydroxyisobutyryl-CoA hydrolase: hibch (120569935).
Step 4: 3-Hydroxypropanoate <=> 3-Oxopropanoate. Reaction R01608.
Step 5: 3-Oxopropanoate => Acetyl-CoA. 3-Oxopropanoate + CoA + NAD+ <=> Acetyl-CoA + CO2 + NADH + H+ (R00705, EC 1.2.1.18, 1.2.1.27). Catalysed by malonate-semialdehyde dehydrogenase (acetylating) / methylmalonate-semialdehyde dehydrogenase: 120547075, aldh6a1 (120549095). Alternatively: 3-Oxopropanoate + CoA + NADP+ <=> Acetyl-CoA + CO2 + NADPH + H+ (R00706, EC 1.2.1.18). Catalysed by malonate-semialdehyde dehydrogenase (acetylating) / methylmalonate-semialdehyde dehydrogenase: 120547075, aldh6a1.

[Reaction sequence 2 (genes listed for only part of it)]
Step 1: Propanoyl-CoA => (S)-Methylmalonyl-CoA. ATP + Propanoyl-CoA + HCO3- <=> ADP + Orthophosphate + (S)-Methylmalonyl-CoA (R01859, EC 6.4.1.3). Catalysed by propionyl-CoA carboxylase alpha subunit: pcca (120547809); propionyl-CoA carboxylase beta subunit: pccb (120549133).
Step 2: (S)-Methylmalonyl-CoA <=> (R)-Methylmalonyl-CoA. Reaction R02765.
Step 3: (R)-Methylmalonyl-CoA <=> Succinyl-CoA (R00833, EC 5.4.99.2). Catalysed by methylmalonyl-CoA mutase: mut (120546977).

[Further reactions]
* Propanoyl-CoA <=> Propionyladenylate. Propionyladenylate + CoA <=> AMP + Propanoyl-CoA (R00926, EC 6.2.1.1, 6.2.1.17). Catalysed by acetyl-CoA synthetase: 120546187, acss2 (120559313), acss2l (120568361); propionyl-CoA synthetase: acss3 (120553276).
* Propionyladenylate <=> Propanoate. ATP + Propanoate <=> Diphosphate + Propionyladenylate (R01354, EC 6.2.1.1, 6.2.1.17). Catalysed by acetyl-CoA synthetase: 120546187, acss2, acss2l; propionyl-CoA synthetase: acss3.
* Thiamin diphosphate + 2-Oxobutanoate => 2-(alpha-Hydroxypropyl)thiamine diphosphate. 2-Oxobutanoate + Thiamin diphosphate <=> 2-(alpha-Hydroxypropyl)thiamine diphosphate + CO2 (R10996, EC 1.2.4.4). Catalysed by 2-oxoisovalerate dehydrogenase E1 component subunit alpha: bckdha (120549464).
* 2-(alpha-Hydroxypropyl)thiamine diphosphate + Enzyme N6-(lipoyl)lysine <=> Enzyme N6-(S-propyldihydrolipoyl)lysine + Thiamin diphosphate (R10997, EC 1.2.4.4). Catalysed by 2-oxoisovalerate dehydrogenase E1 component subunit alpha: bckdha.
* Enzyme N6-(dihydrolipoyl)lysine => Enzyme N6-(lipoyl)lysine. Enzyme N6-(dihydrolipoyl)lysine + NAD+ <=> Enzyme N6-(lipoyl)lysine + NADH + H+ (R07618, EC 1.8.1.4). Catalysed by dihydrolipoyl dehydrogenase: dldh (120564245).
* Acetyl-CoA => Malonyl-CoA. ATP + Acetyl-CoA + HCO3- <=> ADP + Orthophosphate + Malonyl-CoA (R00742, EC 6.4.1.2). Catalysed by acetyl-CoA carboxylase / biotin carboxylase 2: acacb (120560414); acetyl-CoA carboxylase / biotin carboxylase 1: 120543755.
* Malonyl-CoA => Acetyl-CoA. Malonyl-CoA <=> Acetyl-CoA + CO2 (R00233, EC 4.1.1.9). Catalysed by malonyl-CoA decarboxylase: mlycd (120564683).
* (S)-Methylmalonate semialdehyde => Propanoyl-CoA. (S)-Methylmalonate semialdehyde + CoA + NAD+ <=> Propanoyl-CoA + CO2 + NADH + H+ (R00935, EC 1.2.1.27). Catalysed by malonate-semialdehyde dehydrogenase (acetylating) / methylmalonate-semialdehyde dehydrogenase: 120547075, aldh6a1.
* Succinate <=> Succinyl-CoA. GTP + Succinate + CoA <=> GDP + Orthophosphate + Succinyl-CoA (R00432, EC 6.2.1.4). Catalysed by succinyl-CoA synthetase alpha subunit: suclg1 (120561347); succinyl-CoA synthetase beta subunit: suclg2 (120557424), sucla2 (120569485).
* 2-Hydroxybutanoic acid <=> 2-Oxobutanoate. 2-Hydroxybutanoic acid + NAD+ <=> 2-Oxobutanoate + NADH + H+ (R01000, EC 1.1.1.27). Catalysed by L-lactate dehydrogenase: ldhba (120552991), ldha (120564235), 120564647.

This pathway is Propanoate metabolism - Perca fluviatilis (European perch).
KEGG pathway pflt00640
Class: Metabolism > Carbohydrate metabolism
